# Vesicle trafficking > exocytic trafficking > secretory vesicle trafficking

Organism: Glycine max
Source: MapMan bin assignment (PLAZA 5.0)

Vesicle trafficking > exocytic trafficking > secretory vesicle trafficking > membrane trafficking factor (GFS9) (4):
LOC100786267, LOC100789779, LOC100815334, LOC102666080

Vesicle trafficking > exocytic trafficking > secretory vesicle trafficking > ECHIDNA-YIP trafficking complex (9):
- Glyma.10G154800
- LOC100499702 (uncharacterized LOC100499702)
- LOC100527655 (uncharacterized LOC100527655)
- LOC100780622 (protein YIPF1 homolog)
- LOC100787415 (protein YIPF1 homolog)
- LOC100795312 (Golgi apparatus membrane protein-like protein ECHIDNA)
- LOC100796840 (protein YIP4a)
- LOC100798534 (protein YIP4a)
- LOC100818738 (protein YIPF1 homolog)

Identifier: 22.5.3
Parent bin: Vesicle trafficking > exocytic trafficking
Child terms with annotated genes: Vesicle trafficking > exocytic trafficking > secretory vesicle trafficking > membrane trafficking factor (GFS9) (4); Vesicle trafficking > exocytic trafficking > secretory vesicle trafficking > ECHIDNA-YIP trafficking complex (9)
